Riboflavin/FAD biosynthesis in Cellulosimicrobium cellulans PSBB019

Genome GCF_002162335.1 (Actinomycetota); 7 of 12 orthologous groups present.

- ribA, GTP cyclohydrolase II (COG0807; EC 3.5.4.25): CBR64_RS18370 (WP_279627866.1, 472 aa)
  GTP + 4 H2O = 2,5-diamino-6-hydroxy-4-(5-phosphoribosylamino)-pyrimidine + formate + 2 phosphate + 3 H(+)
- RibD1, Diaminohydroxyphosphoribosylaminopyrimidine deaminase (COG0117; EC 3.5.4.26): CBR64_RS18360 (WP_244286149.1, 374 aa)
  2,5-diamino-6-hydroxy-4-(5-phosphoribosylamino)-pyrimidine + H2O + H(+) = 5-amino-6-(5-phospho-D-ribosylamino)uracil + NH4(+)
- RibD2, 5-amino-6-(5-phosphoribosylamino)uracil reductase (COG1985; EC 1.1.1.193): CBR64_RS17690 (WP_244286140.1, 291 aa), CBR64_RS18360 (WP_244286149.1, 374 aa)
  5-amino-6-(5-phospho-D-ribitylamino)uracil + NADP(+) = 5-amino-6-(5-phospho-D-ribosylamino)uracil + NADPH + H(+)
- RibB, 3,4-dihydroxy-2-butanone 4-phosphate synthase (COG0108; EC 4.1.99.12): CBR64_RS18370 (WP_279627866.1, 472 aa)
  D-ribulose 5-phosphate = (2S)-2-hydroxy-3-oxobutyl phosphate + formate + H(+)
- RibE, 6,7-dimethyl-8-ribityllumazine synthase (COG0054; EC 2.5.1.78): CBR64_RS18375 (WP_087472034.1, 155 aa)
  (2S)-2-hydroxy-3-oxobutyl phosphate + 5-amino-6-(D-ribitylamino)uracil = 6,7-dimethyl-8-(1-D-ribityl)lumazine + phosphate + 2 H2O + H(+)
- RibC, Riboflavin synthase (COG0307; EC 2.5.1.9): CBR64_RS18365 (WP_087472033.1, 211 aa)
  2 6,7-dimethyl-8-(1-D-ribityl)lumazine + H(+) = 5-amino-6-(D-ribitylamino)uracil + riboflavin
- RibF1, FAD synthase (COG0196; EC 2.7.7.2): CBR64_RS16520 (WP_087471754.1, 344 aa)
  FMN + ATP + H(+) = FAD + diphosphate
Not found in this genome: gch3 (COG2429), ArfB (COG1402), RibCA (COG1731), RifK (COG1339), RibL (COG0615)
